polyisoprenoid biosynthesis

Organism: Tarenaya hassleriana
Source: SpiderflowerCyc enzyme list, placed on PMN pathways by enzyme name (computationally predicted pathway/genome database)

Reactions in order:
1. geranyl diphosphate + 3-methylbut-3-en-1-yl diphosphate => (2E,6E)-farnesyl diphosphate + diphosphate (EC 2.5.1.10; FPPSYN-RXN)
   enzyme: farnesyl diphosphate synthase, encoded by LOC104812789, LOC104822600, LOC104804224, LOC104804225, LOC104807556
2. (2E,6E)-farnesyl diphosphate + 3-methylbut-3-en-1-yl diphosphate => 2-cis,6-trans,10-trans-geranylgeranyl diphosphate + diphosphate (EC 2.5.1; RXN0-5180)
   no enzyme is linked to this step in the database
3. a di-trans, poly-cis-polyisoprenyl diphosphate + 3-methylbut-3-en-1-yl diphosphate => diphosphate + a di-trans, poly-cis-polyisoprenyl diphosphate (EC 2.5.1; UPPSYN-RXN)
   no enzyme is linked to this step in the database
   follows step 1
4. an all-trans-polyisoprenyl diphosphate + 3-methylbut-3-en-1-yl diphosphate => an all-trans-polyisoprenyl diphosphate + diphosphate (EC 2.5.1; OPPSYN-RXN)
   no enzyme is linked to this step in the database
   follows step 1

Genes (5): LOC104812789, LOC104822600, LOC104804224, LOC104804225, LOC104807556

Identifier: PWYQT-4449
Pathway class: Cofactor, Carrier, and Vitamin Biosynthesis
Linked pathways: geranyl diphosphate -> geranyl diphosphate biosynthesis; all-trans-nonaprenyl diphosphate -> plastoquinol-9 biosynthesis I

Summary (from the reference record of this pathway):
General Information: Polyisoprenoid alcohols, such as polyisoprenols, are ubiquitous (even though they can be minor components) in membranes of most living organisms from bacteria, plants and mammals. They are hydrophobic linear polymers, consisting of up to twenty isoprene residues or a hundred carbon atoms (or many more in plants especially), linked head-to-tail, with a hydroxy group at one end (α-residue) and a hydrogen atom at the other (ω-end). In, polyprenols the α-residue has a double bond, which distinguishes them from the a dolichols (or dihydropolyprenols) where the double bond in the α-residue is hydroxylated. Polyisoprenoid alcohols are further differentiated by the geometrical configuration of the double bonds into three subgroups: (i) ω-di-trans-poly-cis-α, ω-tri-trans-poly-cis-α (rubber) (both subgroups are represented by the a cis,trans-polyisoprenyl diphosphate branch of this pathway), and ω-all-trans-α (an all-trans-polyisoprenyl diphosphate branch). For many years, it was assumed that polyprenols were only present in bacteria and plants, especially photosynthetic tissues, whereas dolichols were found in mammals or yeasts, but it is now known that dolichols can also occur at low levels in bacteria and plants and polyprenols in animal cells. Within a given species, components of one chain-length may predominate, but other homologues are usually present. The chain length of the main polyisoprenoid alcohols varies from 11 isoprene units in eubacteria, to 16 or 17 in Drosophila, 15 and 16 in yeasts, 19 in hamsters and 20 in pigs and humans. In plants, the range is from 8 to 22 units, but some species of plant have an additional class of polyprenols with up to 5000 units (rubbers [PMID 10803889]). In tissues, polyisoprenoid alcohols can be present in the free form, esterified with acetate or fatty acids, phosphorylated or monoglycosylated phosphorylated (various forms), depending on species and tissue. In Arabidopsis and many other higher plants, one of the most common trans-polyisoprenol is all-trans-nonaprenyl diphosphate, which contains nine isoprene units and is essential in the biosynthesis of plant quinones, such as ubiquinone-9 (UQ-9) and plastoquinone-9 (PQ-9) [PMID 12437513]. Plastoquinone and ubiquinone are known to be major prenylquinones in plants. Plastoquinone is essential for photosynthetic electron transfer in the chloroplast and ubiquinone is essential for respiratory electron transfer in the mitochondrion. Both quinones have the isoprenylated tail in the quinone structure moiety and the length of the prenyl side chain differs between species. Most plants possess nine or 10 units of the isoprenoid side chain of plastoquinone and ubiquinone: Arabidopsis contains PQ-9 and UQ-9. Two polyprenyl diphosphate synthases catalyzing this reaction have been identified in Arabidopsis (SPS1 and SPS2). SPS1 was shown to catalyze the formation of a range of polyprenyl diphosphate products when incubated in the presence of isopentenyl diphosphate and (2E,6E)-farnesyl diphosphate or geranylgeranyl diphosphate [PMID 15653808].
